Xylan degradation in Amycolatopsis vastitatis

Class: Glycan degradation. Proteins placed by automatic annotation (unreviewed entries).

Other members. Genes: CF165_25840 (A0A229T1W3), CF165_12810 (A0A229TC32)
